Lysine metabolism in Clostridium citroniae WAL 17108
Subsystem of AGORA2 Clostridium citroniae WAL 17108, a genome-scale metabolic model of Clostridium citroniae WAL 17108, version 2.01. It holds 12 reactions and 26 genes.

1. 3-aminobutyryl-CoA ammonia-lyase (3ABUTCOAL), EC 4.3.1.14
   L-3-Aminobutyryl-CoA + H+ => crotonoyl-CoA(4-) + Ammonium  (cytosol)
   Genes: g.27477.CDS.2934

2. 4-hydroxy-tetrahydrodipicolinate synthase (4HTHDS)
   L-Aspartate 4-semialdehyde + Pyruvate <=> 4-hydroxy-tetrahydrodipicolinate + H2O + H+  (cytosol)
   Genes: 742733.3.1364.peg or 742733.3.2188.peg or 742733.3.3546.peg or 742733.3.3862.peg or 742733.3.3868.peg or 742733.3.4106.peg or 742733.3.4108.peg or 742733.3.4431.peg or 742733.3.4810.peg or 742733.3.5976.peg or 742733.3.735.peg

3. 4-hydroxy-tetrahydrodipicolinate reductase (4HTHDR)
   4-hydroxy-tetrahydrodipicolinate + H+ + NADH <=> H2O + NAD+ + 2,3,4,5-Tetrahydrodipicolinate  (cytosol)
   Genes: 742733.3.3547.peg

4. L,L-diaminopimelate aminotransferase (26DAPLLAT), EC 2.6.1.83
   LL-2,6-Diaminoheptanedioate + 2-Oxoglutarate <=> L-glutamate + H2O + H+ + 2,3,4,5-Tetrahydrodipicolinate  (cytosol)
   Genes: g.27477.CDS.4641

5. Acetyl-L,L-diaminopimelate aminotransferase (ACEDIPIT), EC 2.6.1.-
   2-Oxoglutarate + N6-Acetyl-LL-2,6-diaminoheptanedioate <=> N Acetyl L 2 amino 6 oxopimelate + L-glutamate  (cytosol)
   Genes: 742733.3.22.peg or 742733.3.4612.peg or 742733.3.6097.peg

6. Lysine biosynthesis AAA pathway 2/AcetylCoA to Lysine (ACCOALYS2)
   N2-Acetyl-L-aminoadipyl-delta-phosphate + NADPH => N2-Acetyl-L-aminoadipate semialdehyde + NADP+ + phosphate  (cytosol)
   Genes: g.27477.CDS.346

7. N-acetyl-L,L-diaminopimelate deacetylase (DAPDA), EC 3.5.1.47
   H2O + N6-Acetyl-LL-2,6-diaminoheptanedioate <=> LL-2,6-Diaminoheptanedioate + Acetate  (cytosol)
   Genes: 742733.3.4674_17.peg or 742733.3.4677_17.peg

8. diaminopimelate epimerase (DAPE), EC 5.1.1.7
   LL-2,6-Diaminoheptanedioate <=> meso-2,6-Diaminoheptanedioate  (cytosol)
   Genes: 742733.3.5598.peg

9. diaminopimelate decarboxylase (DAPDC), EC 4.1.1.20
   meso-2,6-Diaminoheptanedioate + H+ => CO2 + L-lysine  (cytosol)
   Genes: g.27477.CDS.2652 or g.27477.CDS.3652

10. Lysine 2,3-aminomutase (EC 5.4.3.2) (LYSAM)
   L-lysine <=> (3S)-3,6-Diaminohexanoate  (cytosol)
   Genes: g.27477.CDS.1037

11. lysine decarboxylase (LYSDC), EC 4.1.1.18
   H+ + L-lysine => 1,5-Diaminopentane + CO2  (cytosol)
   Genes: g.27477.CDS.5786

12. L-2-Amino-6-oxopimelate conversion to 2,3,4,5-Tetrahydrodipicolinate (spontaneous) (L2A6ODs)
   L-2-Amino-6-oxopimelate => H2O + H+ + 2,3,4,5-Tetrahydrodipicolinate  (cytosol)
   Genes: 742733.3.4673_12.peg

Genes: g.27477.CDS.4641, g.27477.CDS.2934, 742733.3.3547.peg, 742733.3.1364.peg, 742733.3.2188.peg, 742733.3.3546.peg, 742733.3.3862.peg, 742733.3.3868.peg, 742733.3.4106.peg, 742733.3.4108.peg, 742733.3.4431.peg, 742733.3.4810.peg, 742733.3.5976.peg, 742733.3.735.peg, g.27477.CDS.346, 742733.3.22.peg, 742733.3.4612.peg, 742733.3.6097.peg, 742733.3.4674_17.peg, 742733.3.4677_17.peg, g.27477.CDS.2652, g.27477.CDS.3652, 742733.3.5598.peg, 742733.3.4673_12.peg, g.27477.CDS.1037, g.27477.CDS.5786